Th1 and Th2 cell differentiation - Pteropus vampyrus (large flying fox)
KEGG pathway pvp04658
Organism: Pteropus vampyrus (large flying fox) (Eukaryotes > Animals > Mammals > Chiroptera)
Projected from a reference pathway through KEGG orthologs, so not all of it need apply to this organism.
Class: Organismal Systems > Immune system

Interactions and regulation (reference wiring, genes placed by orthology)
Key: -> activation, -| inhibition, => induced expression, =| repressed expression, --- binding, -+- dissociation, ..> indirect effect, -/- lost interaction, ... state change.
DLL4/DLL3/DLL1 -> NOTCH3
NOTCH3 -> the complex of MAML1/MAML3/MAML2 + RBPJ/RBPJL; the complex of NFKB1 + RELA
the complex of NFKB1 + RELA => IFNG
the complex of MAML1/MAML3/MAML2 + RBPJ/RBPJL => TBX21
IFNG -> IFNGR1/IFNGR2
IFNGR1/IFNGR2 -> STAT1
IFNGR1/IFNGR2 --- JAK1/JAK2
STAT1 => TBX21; IFNG; IL12RB1/IL12RB2
IL12A/IL12B -> IL12RB1/IL12RB2
IL12RB1/IL12RB2 -> STAT4
IL12RB1/IL12RB2 --- JAK2; TYK2
STAT4 => TBX21; IFNG; IL12RB1/IL12RB2
CD4 --- LCK
LCK -> 105306810 [ZAP70]
105306810 [ZAP70] -> LAT
LAT -> PLCG1
PLCG1 -> D-myo-Inositol 1,4,5-trisphosphate; Diacylglycerol
Diacylglycerol -> 105308675 [PRKCQ]
105308675 [PRKCQ] -> CHUK/IKBKB/IKBKG (indirect effect)
CHUK/IKBKB/IKBKG phosphorylates NFKBIB/NFKBIA/NFKBIE
Calcium cation -> PPP3CB group (PPP3CB, PPP3CA, PPP3CC, PPP3R1, PPP3R2)
PPP3CB group -> NFATC2/NFATC1/NFATC3 (dephosphorylation)
NFATC2/NFATC1/NFATC3 => TBX21; IFNG; IL12RB1/IL12RB2; GATA3; IL2RA; IL4R; IL4; IL2; IL5; IL13
105300960 [MHC2] group (105300960 [MHC2], 105300961 [MHC2], 105300962 [MHC2], 105300964 [MHC2], 105300969 [MHC2], 105300971 [MHC2], 105300973 [MHC2], 105301004 [MHC2], 105301039 [MHC2], 105305274 [MHC2], 105305333 [MHC2], 105309227 [MHC2], 105310204 [MHC2], 105310338 [MHC2]) -> CD247
CD247 --- 105306810 [ZAP70]
MAPK1/MAPK3 -> FOS (phosphorylation)
FOS => TBX21; IFNG; IL12RB1/IL12RB2; GATA3; IL2RA; IL4R; IL4; IL2; IL5; IL13
NFKB1/RELA -+- NFKBIB/NFKBIA/NFKBIE
NFKB1/RELA => TBX21; IFNG; IL12RB1/IL12RB2; GATA3; IL2RA; IL4R; IL4; IL2; IL5; IL13
IL2 -> IL2RA/IL2RB/IL2RG
IL2RA/IL2RB/IL2RG -> 105306335 [STAT5A]/105306336 [STAT5B]
IL2RA/IL2RB/IL2RG --- JAK1/JAK3
105306335 [STAT5A]/105306336 [STAT5B] => GATA3; IL2RA; IL4R; IL4; IL2
MAPK14/MAPK13/105308283 [P38] -> JUN (phosphorylation)
JUN => TBX21; IFNG; IL12RB1/IL12RB2; GATA3; IL2RA; IL4R; IL4; IL2; IL5; IL13
MAPK8/MAPK10/MAPK9 -> JUN (phosphorylation)
IL4 -> IL4R
IL4R -> STAT6
IL4R --- JAK1/JAK3
STAT6 => GATA3; IL2RA; IL4R; IL4; IL2
GATA3 => GATA3; IL2RA; IL4R; IL4; IL2; IL5; IL13; MAF
GATA3 -| TBX21
GATA3 =| IL12RB1/IL12RB2
TBX21 => IFNG; IL12RB1/IL12RB2
TBX21 =| GATA3; IL4
TBX21 --- RUNX3
JAG1/JAG2 -> NOTCH1/NOTCH2
NOTCH1/NOTCH2 -> the complex of MAML1/MAML3/MAML2 + RBPJ/RBPJL
the complex of MAML1/MAML3/MAML2 + RBPJ/RBPJL => GATA3; IL4
MAF => IL2RA; IL4R; IL4

Genes
PLCG1 (105296521): 1-phosphatidylinositol 4,5-bisphosphate phosphodiesterase gamma-1 [K01116; EC 3.1.4.11]
NFKB1 (105293029): nuclear factor NF-kappa-B p105 subunit isoform X1 [K02580]
NFKBIB (105300180): NF-kappa-B inhibitor beta [K02581]
NOTCH1 (105298625): neurogenic locus notch homolog protein 1 [K02599]
PPP3CB (105288852): serine/threonine-protein phosphatase 2B catalytic subunit beta isoform isoform X1 [K04348; EC 3.1.3.16]
PPP3CA (105293031): serine/threonine-protein phosphatase 2B catalytic subunit alpha isoform isoform X1 [K04348; EC 3.1.3.16]
PPP3CC (105296533): serine/threonine-protein phosphatase 2B catalytic subunit gamma isoform isoform X1 [K04348; EC 3.1.3.16]
MAPK1 (105289326): mitogen-activated protein kinase 1 isoform X2 [K04371; EC 2.7.11.24]
MAPK3 (105304566): mitogen-activated protein kinase 3 isoform X1 [K04371; EC 2.7.11.24]
FOS (105299213): proto-oncogene c-Fos [K04379]
MAPK8 (105288933): mitogen-activated protein kinase 8 isoform X1 [K04440; EC 2.7.11.24]
MAPK10 (105289628): mitogen-activated protein kinase 10 [K04440; EC 2.7.11.24]
MAPK9 (105299978): mitogen-activated protein kinase 9 isoform X1 [K04440; EC 2.7.11.24]
MAPK14 (105301035): mitogen-activated protein kinase 14 isoform X1 [K04441; EC 2.7.11.24]
MAPK13 (105301036): mitogen-activated protein kinase 13 [K04441; EC 2.7.11.24]
105308283: mitogen-activated protein kinase 11 isoform X2 [K04441; EC 2.7.11.24]
NFATC1 (105303020): nuclear factor of activated T-cells, cytoplasmic 1 [K04446]
JAK2 (105303192): tyrosine-protein kinase JAK2 [K04447; EC 2.7.10.2]
JUN (105303436): transcription factor AP-1 [K04448]
CHUK (105304619): inhibitor of nuclear factor kappa-B kinase subunit alpha isoform X1 [K04467; EC 2.7.11.10]
IFNG (105301262): interferon gamma [K04687]
NFKBIA (105303182): NF-kappa-B inhibitor alpha [K04734]
RELA (105297999): transcription factor p65 [K04735]
IL12RB1 (105296672): interleukin-12 receptor subunit beta-1 isoform X1 [K05063]
IL12RB2 (105298373): interleukin-12 receptor subunit beta-2 [K05064]
IL2RA (105307737): interleukin-2 receptor subunit alpha [K05068]
IL2RB (105311493): interleukin-2 receptor subunit beta isoform X1 [K05069]
IL2RG (105299605): cytokine receptor common subunit gamma [K05070]
IL4R (105303367): interleukin-4 receptor subunit alpha [K05071]
IFNGR1 (105289469): interferon gamma receptor 1 [K05132]
IFNGR2 (105295851): interferon gamma receptor 2 isoform X1 [K05133]
IL12A (105305876): interleukin-12 subunit alpha [K05406]
IL12B (105289903): interleukin-12 subunit beta [K05425]
IL5 (105293547): interleukin-5 [K05428]
IL2 (105302208): interleukin-2 [K05429]
IL4 (105293550): interleukin-4 [K05430]
IL13 (105293549): LOW QUALITY PROTEIN: interleukin-13 [K05435]
LCK (105290574): tyrosine-protein kinase Lck isoform X1 [K05856; EC 2.7.10.2]
NFKBIE (105288499): NF-kappa-B inhibitor epsilon [K05872]
DLL4 (105288649): delta-like protein 4 isoform X2 [K06051]
DLL3 (105300221): delta-like protein 3 [K06051]
DLL1 (105303719): delta-like protein 1 isoform X3 [K06051]
JAG1 (105298799): protein jagged-1 isoform X1 [K06052]
RBPJ (105295656): recombining binding protein suppressor of hairless isoform X1 [K06053]
RBPJL (105298219): recombining binding protein suppressor of hairless-like protein isoform X1 [K06053]
MAML1 (105299970): mastermind [K06061]
MAML3 (105301566): mastermind [K06061]
MAML2 (105301879): mastermind [K06061]
PPP3R1 (105295781): calcineurin subunit B type 1 [K06268]
PPP3R2 (105296266): calcineurin subunit B type 2 [K06268]
CD3D (105310192): T-cell surface glycoprotein CD3 delta chain [K06450]
CD3E (105309263): T-cell surface glycoprotein CD3 epsilon chain [K06451]
CD3G (105310193): T-cell surface glycoprotein CD3 gamma chain [K06452]
CD247 (105301511): T-cell surface glycoprotein CD3 zeta chain [K06453]
CD4 (105295953): T-cell surface glycoprotein CD4 [K06454]
105300960: HLA class II histocompatibility antigen, DQ alpha 2 chain-like [K06752]
105300961: HLA class II histocompatibility antigen, DQ beta 1 chain isoform X1 [K06752]
105300962: HLA class II histocompatibility antigen, DQ alpha 2 chain-like [K06752]
105300964: HLA class II histocompatibility antigen, DO beta chain [K06752]
105300969: HLA class II histocompatibility antigen, DM beta chain [K06752]
105300971: HLA class II histocompatibility antigen, DM alpha chain isoform X3 [K06752]
105300973: HLA class II histocompatibility antigen, DO alpha chain isoform X1 [K06752]
105301004: LOW QUALITY PROTEIN: DLA class II histocompatibility antigen, DR-1 beta chain-like [K06752]
105301039: LOW QUALITY PROTEIN: HLA class II histocompatibility antigen, DP beta 1 chain [K06752]
105305274: HLA class II histocompatibility antigen, DR alpha chain [K06752]
105305333: DLA class II histocompatibility antigen, DR-1 beta chain [K06752]
105309227: HLA class II histocompatibility antigen, DR beta 5 chain-like [K06752]
105310204: SLA class II histocompatibility antigen, DQ haplotype D alpha chain-like [K06752]
105310338: HLA class II histocompatibility antigen, DQ beta 1 chain-like [K06752]
IKBKB (105301022): inhibitor of nuclear factor kappa-B kinase subunit beta [K07209; EC 2.7.11.10]
IKBKG (105302532): NF-kappa-B essential modulator [K07210]
105306810: tyrosine-protein kinase ZAP-70 [K07360; EC 2.7.10.2]
LAT (105304587): linker for activation of T-cells family member 1 [K07362]
MAF (105289869): transcription factor Maf [K09035]
RUNX3 (105290674): runt-related transcription factor 3 [K09279]
TBX21 (105307271): T-box transcription factor TBX21 [K10166]
JAK1 (105298360): tyrosine-protein kinase JAK1 isoform X1 [K11217; EC 2.7.10.2]
JAK3 (105296612): tyrosine-protein kinase JAK3 [K11218; EC 2.7.10.2]
TYK2 (105305596): non-receptor tyrosine-protein kinase TYK2 isoform X1 [K11219; EC 2.7.10.2]
STAT1 (105289309): signal transducer and activator of transcription 1-alpha/beta [K11220]
STAT4 (105289302): signal transducer and activator of transcription 4 isoform X1 [K11222]
105306335: signal transducer and activator of transcription 5A-like [K11223]
105306336: signal transducer and activator of transcription 5B [K11224]
STAT6 (105302552): signal transducer and activator of transcription 6 isoform X1 [K11225]
NFATC2 (105296040): nuclear factor of activated T-cells, cytoplasmic 2 isoform X1 [K17332]
NFATC3 (105305747): nuclear factor of activated T-cells, cytoplasmic 3 isoform X1 [K17333]
GATA3 (105291712): trans-acting T-cell-specific transcription factor GATA-3 isoform X1 [K17895]
105308675: protein kinase C theta type-like [K18052; EC 2.7.11.13]
NOTCH2 (105297815): neurogenic locus notch homolog protein 2 [K20994]
NOTCH3 (105308251): neurogenic locus notch homolog protein 3 [K20995]
JAG2 (105303895): protein jagged-2 [K21635]
